EMBL GEMs Nocardioides szechwanensis CGMCC 1 11147: Glyoxylate Metabolism
Organism: Nocardioides szechwanensis CGMCC 1 11147
3 reactions and 1 gene.
The model file names no subsystems; reactions are grouped by the subsystem or pathway that their identifiers have in BiGG, VMH, KEGG or MetaCyc, so a group may be only a fragment of its pathway.

1. Glyoxalate carboligase (GLXCL), EC 4.1.1.47
   2 Glyoxylate + H+ → 2-Hydroxy-3-oxopropanoate + CO2  (cytosol)

2. Glycerate kinase (GLYCK), EC 2.7.1.31
   ATP + (R)-Glycerate → 3-Phospho-D-glycerate + ADP + H+  (cytosol)
   Genes: WP_091021844.1

3. OXACOAL, EC 6.2.1.8
   ATP + CoA + Oxalate → AMP + Oxalyl-CoA + Diphosphate  (cytosol)